Organism: Tolypothrix tenuis PCC 7101. Proteins placed by automatic annotation (unreviewed entries).

Sub-pathway: spermidine from putrescine
Step 1 of 1: spermidine synthase (EC 2.5.1.16). Genes: speE (NIES37_00990, A0A1Z4MRT0)
  S-adenosyl 3-(methylsulfanyl)propylamine + putrescine = S-methyl-5'-thioadenosine + spermidine + H(+) [RHEA:12721]

Pathway: spermidine biosynthesis (amine and polyamine biosynthesis) in Tolypothrix tenuis PCC 7101.
